MapMan bin: Vesicle trafficking > exocytic trafficking > cross-kingdom extracellular vesicle trafficking
Species: Beta vulgaris subsp. vulgaris
Database: MapMan bin assignment (MapMan store resource 534)
Identifier: 22.4.4
Parent bin: Vesicle trafficking > exocytic trafficking
Child terms with annotated genes: Vesicle trafficking > exocytic trafficking > cross-kingdom extracellular vesicle trafficking > regulatory protein (TET8/9) (1); Vesicle trafficking > exocytic trafficking > cross-kingdom extracellular vesicle trafficking > sRNA cargo-loading helicase (RH11/37) (2)

Vesicle trafficking > exocytic trafficking > cross-kingdom extracellular vesicle trafficking > regulatory protein (TET8/9) (1):
bv8_192070_oafi

Vesicle trafficking > exocytic trafficking > cross-kingdom extracellular vesicle trafficking > sRNA cargo-loading helicase (RH11/37) (2):
bv3_068660_whgr bv8_194690_hcdq
